Guanine degradation in Aliivibrio fischeri ES114

Class: Purine metabolism. Proteins placed by automatic annotation (unreviewed entries).

Sub-pathway: xanthine from guanine
Step 1 of 1: guanine deaminase (EC 3.5.4.3). Genes: guaD (VF_A0969, Q5DYV7)
  guanine + H2O + H(+) = xanthine + NH4(+) [RHEA:14665]
